A KEGG organism pathway
Organism: Phaeobacter inhibens DSM 17395 (Prokaryotes > Bacteria > Alphaproteobacteria > Phaeobacter)
Projected from a reference pathway through KEGG orthologs, so not all of it need apply to this organism.

[Reactions]
Ubiquinone + NADH + H+ => Ubiquinol + NAD+. Ubiquinone + NADH + H+ + 4 H+ <=> Ubiquinol + NAD+ + 4 H+ (R11945, EC 7.1.1.2). Catalysed by NADH-quinone oxidoreductase subunit A: nuoA (PGA1_c10370); NADH-quinone oxidoreductase subunit B: nuoB (PGA1_c10380); NADH-quinone oxidoreductase subunit C: nuoC (PGA1_c10390).

[Compounds on the reference map, across all species]
H2O; ATP; NAD+; NADH; Oxygen; ADP; Orthophosphate; Diphosphate; Succinate; H+; Fumarate; Triphosphate

This pathway is Oxidative phosphorylation - Phaeobacter inhibens DSM 17395.
KEGG pathway pga00190
Class: Metabolism > Energy metabolism

[Modules complete in this genome]
Cytochrome c oxidase, cbb3-type (M00156)
NADH:quinone oxidoreductase, prokaryotes (M00144)
Succinate dehydrogenase, prokaryotes (M00149)
Cytochrome bc1 complex respiratory unit (M00151)
Cytochrome c oxidase, prokaryotes (M00155)
F-type ATPase, prokaryotes and chloroplasts (M00157)
